# Lipid metabolism > glycerolipid biosynthesis > phosphatidate > endoplasmic reticulum phosphatidate biosynthesis > glycerol-3-phosphate acyltransferase (GPAT4-8)

Organism: Gossypium hirsutum
Source: MapMan bin assignment (PLAZA 5.0)

Genes assigned to this bin (13):
Gohir.D11G093700 Gohir.A09G164000 Gohir.A10G221300 Gohir.A04G089100 Gohir.D04G063700 Gohir.D10G136500 Gohir.D04G129300 Gohir.A05G348800 Gohir.A11G089400 Gohir.D10G233500 Gohir.D11G072200 Gohir.A10G129900 Gohir.D09G159500

Identifier: 5.2.1.2.2
Parent bin: Lipid metabolism > glycerolipid biosynthesis > phosphatidate > endoplasmic reticulum phosphatidate biosynthesis
